# Protein biosynthesis > organelle machinery > mitochondrial ribosome > large ribosomal subunit proteome > component mtRPL9

Organism: Micromonas commoda
Source: MapMan bin assignment (PLAZA 5.0)

Genes assigned to this bin (1):
- MCO07G577

Identifier: 17.7.1.1.9
Parent bin: Protein biosynthesis > organelle machinery > mitochondrial ribosome > large ribosomal subunit proteome
